Heme O biosynthesis in Lysinibacillus composti

Class: Porphyrin-containing compound metabolism. Proteins placed by automatic annotation (unreviewed entries).

Sub-pathway: heme O from protoheme
Step 1 of 1: heme o synthase (EC 2.5.1.141). Genes: ctaB (EBB45_05850, A0A3N9UHY9)
  heme b + (2E,6E)-farnesyl diphosphate + H2O = Fe(II)-heme o + diphosphate [RHEA:28070]
